Protein translocation > peroxisome > importomer translocation system > receptor export system > Pex1-Pex6 subcomplex > component Pex1
Digitaria exilis, MapMan bin assignment (PLAZA 5.0)

Identifier: 23.4.1.5.1.1
Parent bin: Protein translocation > peroxisome > importomer translocation system > receptor export system > Pex1-Pex6 subcomplex

Genes assigned to this bin (2):
- Dexi6A01G0021070
- Dexi6B01G0020040
